Organism: Sodalis ligni. Proteins placed by automatic annotation (unreviewed entries).

Sub-pathway: ppGpp from GDP
Step 1 of 1: guanosine-3',5'-bis(diphosphate) 3'-diphosphatase (EC 3.1.7.2). Genes: EZJ58_3664 (A0A4R1ND33)
  guanosine 3',5'-bis(diphosphate) + H2O = GDP + diphosphate + H(+) [RHEA:14253]

Sub-pathway: ppGpp from GTP
Step 2 of 2: guanosine-5'-triphosphate,3'-diphosphate diphosphatase (EC 3.6.1.40). Genes: gppA (EZJ58_3261, A0A4R1NLK2)
  guanosine 3'-diphosphate 5'-triphosphate + H2O = guanosine 3',5'-bis(diphosphate) + phosphate + H(+) [RHEA:13073]

Pathway: ppGpp biosynthesis (purine metabolism) in Sodalis ligni.
